EIF5A hypusination in Cucumis sativus

Class: Protein modification. Proteins placed by automatic annotation (unreviewed entries).

Member: deoxyhypusine monooxygenase (EC 1.14.99.29). Genes: Csa_7G372960 (A0A0A0K8K5)
  [eIF5A protein]-deoxyhypusine + AH2 + O2 = [eIF5A protein]-hypusine + A + H2O [RHEA:14101]
